Organism: Populus trichocarpa
Source: PlantGSEA

Genes (8):
- Potri.001G263000
- Potri.001G418500
- Potri.004G021500
- Potri.006G129600
- Potri.007G123300
- Potri.011G134200
- Potri.017G036800
- Potri.017G135600

Gene list: KEGG_UBIQUITIN_B
ubiquitin B
